# Terpenoid backbone biosynthesis - Hydrocurvibacter mobilis
KEGG pathway hmz00900
Organism: Hydrocurvibacter mobilis (Prokaryotes > Bacteria > Campylobacterota > Hydrocurvibacte)
Genes are placed on KEGG's reference pathway by orthology. The organism may not use every step.
Only part of this genome's gene assignments is listed here.
Class: Metabolism > Metabolism of terpenoids and polyketides

Reactions
D-Glyceraldehyde 3-phosphate + Pyruvate <=> 1-Deoxy-D-xylulose 5-phosphate. Pyruvate + D-Glyceraldehyde 3-phosphate <=> 1-Deoxy-D-xylulose 5-phosphate + CO2 (R05636, EC 2.2.1.7). Catalysed by 1-deoxy-D-xylulose-5-phosphate synthase: dxs (WCX87_02985).
1-Deoxy-D-xylulose 5-phosphate => 2-C-Methyl-D-erythritol 4-phosphate. 2-C-Methyl-D-erythritol 4-phosphate + NADP+ <=> 1-Deoxy-D-xylulose 5-phosphate + NADPH + H+ (R05688, EC 1.1.1.267). Catalysed by 1-deoxy-D-xylulose-5-phosphate reductoisomerase: dxr (WCX87_10515).
2-C-Methyl-D-erythritol 2,4-cyclodiphosphate => 1-Hydroxy-2-methyl-2-butenyl 4-diphosphate. 2-C-Methyl-D-erythritol 2,4-cyclodiphosphate + 2 Reduced ferredoxin <=> 1-Hydroxy-2-methyl-2-butenyl 4-diphosphate + H2O + 2 Oxidized ferredoxin (R08689, EC 1.17.7.1). Catalysed by (E)-4-hydroxy-3-methylbut-2-enyl-diphosphate synthase: ispG (WCX87_02140).
2-C-Methyl-D-erythritol 2,4-cyclodiphosphate => 1-Hydroxy-2-methyl-2-butenyl 4-diphosphate. 1-Hydroxy-2-methyl-2-butenyl 4-diphosphate + H2O + Oxidized flavodoxin <=> 2-C-Methyl-D-erythritol 2,4-cyclodiphosphate + Reduced flavodoxin (R10859, EC 1.17.7.3). Catalysed by (E)-4-hydroxy-3-methylbut-2-enyl-diphosphate synthase: ispG.
trans,trans-Farnesyl diphosphate => di-trans,poly-cis-Undecaprenyl diphosphate. trans,trans-Farnesyl diphosphate + 8 Isopentenyl diphosphate <=> di-trans,poly-cis-Undecaprenyl diphosphate + 8 Diphosphate (R06447, EC 2.5.1.31). Catalysed by undecaprenyl diphosphate synthase: WCX87_04520.
